L-phenylalanine degradation in Kribbella amoyensis

Class: Amino-acid degradation. Proteins placed by automatic annotation (unreviewed entries).

Other members. Genes: FB561_3489 (A0A561BU31)
